EMBL GEMs Salibacterium halotolerans S7: Methionine Metabolism
Organism: Salibacterium halotolerans S7
18 reactions and 13 genes.
The model file names no subsystems; reactions are grouped by the subsystem or pathway that their identifiers have in BiGG, VMH, KEGG or MetaCyc, so a group may be only a fragment of its pathway.

reaction | equation | compartment | EC | gene rule | PMID
Homoserine O trans acetylase | Acetyl-CoA + L-Homoserine <-> CoA + O Acetyl L homoserine | cytosol | 2.3.1.31 | WP_093335263.1 or WP_093337918.1 | -
O acetylhomoserine  thiol  lyase | Hydrogen sulfide + O Acetyl L homoserine -> Acetate + H+ + L-Homocysteine | cytosol | 2.5.1.49 | WP_093335263.1 or WP_093335816.1 | -
Homocysteine S-methyltransferase | S-Adenosyl-L-methionine + L-Homocysteine -> S-Adenosyl-L-homocysteine + H+ + L-Methionine | cytosol | 2.1.1.10 | WP_093339626.1 | -
S-adenosylhomocysteine nucleosidase | S-Adenosyl-L-homocysteine + H2O -> Adenine + S-Ribosyl-L-homocysteine | cytosol | 3.2.2.9 | WP_093335177.1 | -
S-ribosylhomocysteine cleavage enzyme | S-Ribosyl-L-homocysteine -> 4,5-dihydroxy-2,3-pentanedione + L-Homocysteine | cytosol | 4.4.1.21 | WP_093336298.1 | -
4,5-dihydroxy-2,3-pentanedione cyclization (spontaneous) | 4,5-dihydroxy-2,3-pentanedione -> H2O + 4-hydroxy-5-methyl-3(2H)-furanone | cytosol | - | none (spontaneous) | -
Methionine synthase | 5-Methyltetrahydrofolate + L-Homocysteine -> H+ + L-Methionine + 5,6,7,8-Tetrahydrofolate | cytosol | 2.1.1.13 | WP_093336607.1 or WP_093339249.1 or WP_093339626.1 | -
Methionine adenosyltransferase | ATP + H2O + L-Methionine -> S-Adenosyl-L-methionine + Phosphate + Diphosphate | cytosol | 2.5.1.6 | WP_093336421.1 | -
Cytosine 5 methyltransferase | S-Adenosyl-L-methionine + Cytosine <-> S-Adenosyl-L-homocysteine + H+ + 5-Methylcytosine | cytosol | 2.1.1.37 | - | -
Methionine g lyase | H2O + L-Methionine -> 2-Oxobutanoate + Ammonium + Methanethiol | cytosol | 4.4.1.11 | WP_093335816.1 | -
Metb1 | L-Cysteine + O Acetyl L homoserine -> Acetate + L-Cystathionine + H+ | cytosol | 2.5.1.48 | WP_093335816.1 | -
Cystathionine g lyase | L-Cystathionine + H2O -> 2-Oxobutanoate + L-Cysteine + Ammonium | cytosol | 4.4.1.1 | WP_093335567.1 or WP_093336050.1 | -
O-succinylhomoserine lyase (L-cysteine) | L-Cysteine + O-Succinyl-L-homoserine -> L-Cystathionine + H+ + Succinate | cytosol | 2.5.1.48 | WP_093335263.1 or WP_093335816.1 or WP_093336050.1 | -
Cystathionine b-lyase | L-Cystathionine + H2O -> L-Homocysteine + Ammonium + Pyruvate | cytosol | 4.4.1.8 | WP_093335567.1 or WP_093336346.1 | -
Homoserine O-succinyltransferase | L-Homoserine + Succinyl-CoA -> CoA + O-Succinyl-L-homoserine | cytosol | 2.3.1.46 | WP_093337918.1 | -
O succinylhomoserine lyase  H2S | Hydrogen sulfide + O-Succinyl-L-homoserine -> L-Homocysteine + Succinate | cytosol | 2.5.1.-, 2.5.1.48 | WP_093335928.1 | -
O-succinylhomoserine lyase (H2S) | Hydrogen sulfide + O-Succinyl-L-homoserine -> H+ + L-Homocysteine + Succinate | cytosol | 2.5.1.48 | WP_093335263.1 or WP_093335816.1 or WP_093336050.1 | -
O succinylhomoserine lyase  elimination   reversible | H2O + O-Succinyl-L-homoserine -> 2-Oxobutanoate + H+ + Ammonium + Succinate | cytosol | 4.2.99.9 | WP_093335816.1 or WP_093335928.1 or WP_093336050.1 | -

Genes: WP_093335177.1, WP_093335263.1, WP_093335816.1, WP_093335567.1, WP_093336050.1, WP_093336346.1, WP_093339626.1, WP_093337918.1, WP_093336421.1, WP_093336607.1, WP_093339249.1, WP_093336298.1, WP_093335928.1